Clusters of the STRING functional association network
Organism: Sphaceloma murrayae
Each line gives the genes, then the name.

MED17 (Mediator of RNA polymerase II transcription subunit 17); CAC42_1399 (4-coumarate--CoA ligase-like 7); CAC42_1402 (Uncharacterized protein); CAC42_6614 (4-coumarate--CoA ligase-like 7); CAC42_6704 (Cytochrome P450 94C1); MED6 (Mediator of RNA polymerase II transcription subunit 6); CAC42_2173 (Diacylglycerol pyrophosphate phosphatase 1); CAC42_2264 (Tryprostatin B 6-hydroxylase); CAC42_2172 (Mediator of RNA polymerase II transcription subunit 7); CAC42_8259 (Uncharacterized protein); CAC42_856 (Isotrichodermin C-15 hydroxylase); CAC42_4136 (Abhydrolase_4 domain-containing protein); CAC42_718 (TSPc domain-containing protein); CAC42_6440 (Uncharacterized protein); CAC42_4642 (Serine/threonine-protein kinase SSN3); CAC42_4965 (Mediator of RNA polymerase II transcription subunit 21); CAC42_6976 (PepX_C domain-containing protein); CAC42_2989 (Isotrichodermin C-15 hydroxylase); CAC42_3139 (Isotrichodermin C-15 hydroxylase); MED10 (Mediator of RNA polymerase II transcription subunit 10); CAC42_4004 (4-coumarate--CoA ligase-like 7); CAC42_6171 (Cutinase transcription factor 1 alpha); CAC42_6183 (3-hydroxyphenylacetate 6-hydroxylase); CAC42_5084 (Isotrichodermin C-15 hydroxylase); CAC42_5082 (DnaJ subfamily C member 3); CAC42_5229 (Isotrichodermin C-15 hydroxylase); CAC42_5447 (RNA polymerase II holoenzyme cyclin-like subunit); CAC42_5302 (Isotrichodermin C-15 hydroxylase); CAC42_6119 (4-coumarate--CoA ligase-like 7); CAC42_2434 (Set1 complex component shg1); CAC42_2495 (Carrier domain-containing protein); CAC42_2420 (Uncharacterized protein); MED18 (Mediator of RNA polymerase II transcription subunit 18); CAC42_7409 (Uncharacterized protein); CAC42_7915 (Zn(2)-C6 fungal-type domain-containing protein); CAC42_5588 (Uncharacterized protein); CAC42_5533 (Mediator of RNA polymerase II transcription subunit 31); CAC42_5901 (AMP-binding_C domain-containing protein); CAC42_5902 (AMP-binding domain-containing protein); CAC42_333 (4-coumarate--CoA ligase-like 7); CAC42_2976 (Zn(2)-C6 fungal-type domain-containing protein); CAC42_5032 (Diacylglycerol pyrophosphate phosphatase 1); CAC42_3465 (4-coumarate--CoA ligase-like 7); CAC42_3474 (Isotrichodermin C-15 hydroxylase); CAC42_3533 (4-coumarate--CoA ligase-like 7); CAC42_1035 (Uncharacterized protein); CAC42_1090 (Mediator of RNA polymerase II transcription subunit 14); CAC42_457 (Uncharacterized protein) -> Mixed, incl. Mediator complex, and AMP-binding enzyme C-terminal domain
MED17 (Mediator of RNA polymerase II transcription subunit 17); CAC42_6614 (4-coumarate--CoA ligase-like 7); MED6 (Mediator of RNA polymerase II transcription subunit 6); CAC42_2173 (Diacylglycerol pyrophosphate phosphatase 1); CAC42_2264 (Tryprostatin B 6-hydroxylase); CAC42_2172 (Mediator of RNA polymerase II transcription subunit 7); CAC42_8259 (Uncharacterized protein); CAC42_856 (Isotrichodermin C-15 hydroxylase); CAC42_4136 (Abhydrolase_4 domain-containing protein); CAC42_718 (TSPc domain-containing protein); CAC42_6440 (Uncharacterized protein); CAC42_4642 (Serine/threonine-protein kinase SSN3); CAC42_4965 (Mediator of RNA polymerase II transcription subunit 21); CAC42_6976 (PepX_C domain-containing protein); CAC42_2989 (Isotrichodermin C-15 hydroxylase); CAC42_3139 (Isotrichodermin C-15 hydroxylase); MED10 (Mediator of RNA polymerase II transcription subunit 10); CAC42_4004 (4-coumarate--CoA ligase-like 7); CAC42_6171 (Cutinase transcription factor 1 alpha); CAC42_5084 (Isotrichodermin C-15 hydroxylase); CAC42_5082 (DnaJ subfamily C member 3); CAC42_5229 (Isotrichodermin C-15 hydroxylase); CAC42_5447 (RNA polymerase II holoenzyme cyclin-like subunit); CAC42_5302 (Isotrichodermin C-15 hydroxylase); CAC42_6119 (4-coumarate--CoA ligase-like 7); CAC42_2434 (Set1 complex component shg1); CAC42_2495 (Carrier domain-containing protein); CAC42_2420 (Uncharacterized protein); MED18 (Mediator of RNA polymerase II transcription subunit 18); CAC42_7409 (Uncharacterized protein); CAC42_7915 (Zn(2)-C6 fungal-type domain-containing protein); CAC42_5588 (Uncharacterized protein); CAC42_5533 (Mediator of RNA polymerase II transcription subunit 31); CAC42_5901 (AMP-binding_C domain-containing protein); CAC42_5902 (AMP-binding domain-containing protein); CAC42_333 (4-coumarate--CoA ligase-like 7); CAC42_2976 (Zn(2)-C6 fungal-type domain-containing protein); CAC42_5032 (Diacylglycerol pyrophosphate phosphatase 1); CAC42_3465 (4-coumarate--CoA ligase-like 7); CAC42_3474 (Isotrichodermin C-15 hydroxylase); CAC42_3533 (4-coumarate--CoA ligase-like 7); CAC42_1090 (Mediator of RNA polymerase II transcription subunit 14); CAC42_457 (Uncharacterized protein) -> Mixed, incl. Mediator complex, and AMP-binding enzyme C-terminal domain
MED17 (Mediator of RNA polymerase II transcription subunit 17); CAC42_6614 (4-coumarate--CoA ligase-like 7); MED6 (Mediator of RNA polymerase II transcription subunit 6); CAC42_2173 (Diacylglycerol pyrophosphate phosphatase 1); CAC42_2264 (Tryprostatin B 6-hydroxylase); CAC42_2172 (Mediator of RNA polymerase II transcription subunit 7); CAC42_8259 (Uncharacterized protein); CAC42_4136 (Abhydrolase_4 domain-containing protein); CAC42_718 (TSPc domain-containing protein); CAC42_6440 (Uncharacterized protein); CAC42_4642 (Serine/threonine-protein kinase SSN3); CAC42_4965 (Mediator of RNA polymerase II transcription subunit 21); CAC42_2989 (Isotrichodermin C-15 hydroxylase); CAC42_3139 (Isotrichodermin C-15 hydroxylase); MED10 (Mediator of RNA polymerase II transcription subunit 10); CAC42_4004 (4-coumarate--CoA ligase-like 7); CAC42_6171 (Cutinase transcription factor 1 alpha); CAC42_5082 (DnaJ subfamily C member 3); CAC42_5229 (Isotrichodermin C-15 hydroxylase); CAC42_5447 (RNA polymerase II holoenzyme cyclin-like subunit); CAC42_5302 (Isotrichodermin C-15 hydroxylase); CAC42_6119 (4-coumarate--CoA ligase-like 7); CAC42_2434 (Set1 complex component shg1); CAC42_2420 (Uncharacterized protein); MED18 (Mediator of RNA polymerase II transcription subunit 18); CAC42_7409 (Uncharacterized protein); CAC42_7915 (Zn(2)-C6 fungal-type domain-containing protein); CAC42_5533 (Mediator of RNA polymerase II transcription subunit 31); CAC42_5901 (AMP-binding_C domain-containing protein); CAC42_5902 (AMP-binding domain-containing protein); CAC42_333 (4-coumarate--CoA ligase-like 7); CAC42_2976 (Zn(2)-C6 fungal-type domain-containing protein); CAC42_5032 (Diacylglycerol pyrophosphate phosphatase 1); CAC42_3465 (4-coumarate--CoA ligase-like 7); CAC42_3474 (Isotrichodermin C-15 hydroxylase); CAC42_3533 (4-coumarate--CoA ligase-like 7); CAC42_1090 (Mediator of RNA polymerase II transcription subunit 14); CAC42_457 (Uncharacterized protein) -> Mixed, incl. Mediator complex, and AMP-binding enzyme C-terminal domain
MED17 (Mediator of RNA polymerase II transcription subunit 17); CAC42_6614 (4-coumarate--CoA ligase-like 7); MED6 (Mediator of RNA polymerase II transcription subunit 6); CAC42_2173 (Diacylglycerol pyrophosphate phosphatase 1); CAC42_2264 (Tryprostatin B 6-hydroxylase); CAC42_2172 (Mediator of RNA polymerase II transcription subunit 7); CAC42_8259 (Uncharacterized protein); CAC42_4136 (Abhydrolase_4 domain-containing protein); CAC42_718 (TSPc domain-containing protein); CAC42_6440 (Uncharacterized protein); CAC42_4642 (Serine/threonine-protein kinase SSN3); CAC42_4965 (Mediator of RNA polymerase II transcription subunit 21); CAC42_2989 (Isotrichodermin C-15 hydroxylase); CAC42_3139 (Isotrichodermin C-15 hydroxylase); MED10 (Mediator of RNA polymerase II transcription subunit 10); CAC42_6171 (Cutinase transcription factor 1 alpha); CAC42_5229 (Isotrichodermin C-15 hydroxylase); CAC42_5447 (RNA polymerase II holoenzyme cyclin-like subunit); CAC42_5302 (Isotrichodermin C-15 hydroxylase); CAC42_6119 (4-coumarate--CoA ligase-like 7); CAC42_2434 (Set1 complex component shg1); MED18 (Mediator of RNA polymerase II transcription subunit 18); CAC42_7409 (Uncharacterized protein); CAC42_7915 (Zn(2)-C6 fungal-type domain-containing protein); CAC42_5533 (Mediator of RNA polymerase II transcription subunit 31); CAC42_333 (4-coumarate--CoA ligase-like 7); CAC42_2976 (Zn(2)-C6 fungal-type domain-containing protein); CAC42_5032 (Diacylglycerol pyrophosphate phosphatase 1); CAC42_3465 (4-coumarate--CoA ligase-like 7); CAC42_3474 (Isotrichodermin C-15 hydroxylase); CAC42_3533 (4-coumarate--CoA ligase-like 7); CAC42_1090 (Mediator of RNA polymerase II transcription subunit 14); CAC42_457 (Uncharacterized protein) -> Mixed, incl. Mediator complex, and AMP-binding enzyme C-terminal domain
MED17 (Mediator of RNA polymerase II transcription subunit 17); CAC42_6614 (4-coumarate--CoA ligase-like 7); MED6 (Mediator of RNA polymerase II transcription subunit 6); CAC42_2173 (Diacylglycerol pyrophosphate phosphatase 1); CAC42_2264 (Tryprostatin B 6-hydroxylase); CAC42_2172 (Mediator of RNA polymerase II transcription subunit 7); CAC42_8259 (Uncharacterized protein); CAC42_4136 (Abhydrolase_4 domain-containing protein); CAC42_718 (TSPc domain-containing protein); CAC42_6440 (Uncharacterized protein); CAC42_4642 (Serine/threonine-protein kinase SSN3); CAC42_4965 (Mediator of RNA polymerase II transcription subunit 21); CAC42_2989 (Isotrichodermin C-15 hydroxylase); CAC42_3139 (Isotrichodermin C-15 hydroxylase); MED10 (Mediator of RNA polymerase II transcription subunit 10); CAC42_6171 (Cutinase transcription factor 1 alpha); CAC42_5447 (RNA polymerase II holoenzyme cyclin-like subunit); CAC42_5302 (Isotrichodermin C-15 hydroxylase); CAC42_2434 (Set1 complex component shg1); MED18 (Mediator of RNA polymerase II transcription subunit 18); CAC42_7409 (Uncharacterized protein); CAC42_7915 (Zn(2)-C6 fungal-type domain-containing protein); CAC42_5533 (Mediator of RNA polymerase II transcription subunit 31); CAC42_2976 (Zn(2)-C6 fungal-type domain-containing protein); CAC42_5032 (Diacylglycerol pyrophosphate phosphatase 1); CAC42_3533 (4-coumarate--CoA ligase-like 7); CAC42_1090 (Mediator of RNA polymerase II transcription subunit 14) -> Mixed, incl. Mediator complex, and Lysosphingolipid and LPA receptors
MED17 (Mediator of RNA polymerase II transcription subunit 17); CAC42_6614 (4-coumarate--CoA ligase-like 7); MED6 (Mediator of RNA polymerase II transcription subunit 6); CAC42_2173 (Diacylglycerol pyrophosphate phosphatase 1); CAC42_2172 (Mediator of RNA polymerase II transcription subunit 7); CAC42_8259 (Uncharacterized protein); CAC42_4136 (Abhydrolase_4 domain-containing protein); CAC42_718 (TSPc domain-containing protein); CAC42_6440 (Uncharacterized protein); CAC42_4642 (Serine/threonine-protein kinase SSN3); CAC42_4965 (Mediator of RNA polymerase II transcription subunit 21); CAC42_3139 (Isotrichodermin C-15 hydroxylase); MED10 (Mediator of RNA polymerase II transcription subunit 10); CAC42_6171 (Cutinase transcription factor 1 alpha); CAC42_5447 (RNA polymerase II holoenzyme cyclin-like subunit); CAC42_5302 (Isotrichodermin C-15 hydroxylase); CAC42_2434 (Set1 complex component shg1); MED18 (Mediator of RNA polymerase II transcription subunit 18); CAC42_7409 (Uncharacterized protein); CAC42_7915 (Zn(2)-C6 fungal-type domain-containing protein); CAC42_5533 (Mediator of RNA polymerase II transcription subunit 31); CAC42_1090 (Mediator of RNA polymerase II transcription subunit 14) -> Mediator complex, and Lysosphingolipid and LPA receptors
MED17 (Mediator of RNA polymerase II transcription subunit 17); MED6 (Mediator of RNA polymerase II transcription subunit 6); CAC42_2172 (Mediator of RNA polymerase II transcription subunit 7); CAC42_8259 (Uncharacterized protein); CAC42_4136 (Abhydrolase_4 domain-containing protein); CAC42_718 (TSPc domain-containing protein); CAC42_6440 (Uncharacterized protein); CAC42_4642 (Serine/threonine-protein kinase SSN3); CAC42_4965 (Mediator of RNA polymerase II transcription subunit 21); CAC42_3139 (Isotrichodermin C-15 hydroxylase); MED10 (Mediator of RNA polymerase II transcription subunit 10); CAC42_5447 (RNA polymerase II holoenzyme cyclin-like subunit); CAC42_2434 (Set1 complex component shg1); MED18 (Mediator of RNA polymerase II transcription subunit 18); CAC42_7915 (Zn(2)-C6 fungal-type domain-containing protein); CAC42_5533 (Mediator of RNA polymerase II transcription subunit 31); CAC42_1090 (Mediator of RNA polymerase II transcription subunit 14) -> Mediator complex, and ClpP/crotonase-like domain superfamily
MED17 (Mediator of RNA polymerase II transcription subunit 17); MED6 (Mediator of RNA polymerase II transcription subunit 6); CAC42_2172 (Mediator of RNA polymerase II transcription subunit 7); CAC42_8259 (Uncharacterized protein); CAC42_4136 (Abhydrolase_4 domain-containing protein); CAC42_4642 (Serine/threonine-protein kinase SSN3); CAC42_4965 (Mediator of RNA polymerase II transcription subunit 21); MED10 (Mediator of RNA polymerase II transcription subunit 10); CAC42_5447 (RNA polymerase II holoenzyme cyclin-like subunit); CAC42_2434 (Set1 complex component shg1); CAC42_5533 (Mediator of RNA polymerase II transcription subunit 31); CAC42_1090 (Mediator of RNA polymerase II transcription subunit 14) -> Mediator complex
MED17 (Mediator of RNA polymerase II transcription subunit 17); MED6 (Mediator of RNA polymerase II transcription subunit 6); CAC42_2172 (Mediator of RNA polymerase II transcription subunit 7); CAC42_4965 (Mediator of RNA polymerase II transcription subunit 21); MED10 (Mediator of RNA polymerase II transcription subunit 10); CAC42_5533 (Mediator of RNA polymerase II transcription subunit 31); CAC42_1090 (Mediator of RNA polymerase II transcription subunit 14) -> Activator
CAC42_1395 (Nitroreductase domain-containing protein); CAC42_6790 (TFIID_20kDa domain-containing protein); CAC42_3826 (Uncharacterized protein); CAC42_1761 (Uncharacterized protein); CAC42_8191 (Transcription initiation factor IIA large subunit); CAC42_755 (CYCLIN domain-containing protein); CAC42_4256 (Transcription initiation factor IIF subunit alpha); CAC42_4437 (DNA repair helicase rad15); CAC42_8018 (Transcription initiation factor IIB); CAC42_6325 (CDK-activating kinase assembly factor MAT1); CAC42_198 (Uncharacterized protein); CAC42_256 (Uncharacterized protein); CAC42_203 (TAF domain-containing protein); CAC42_177 (TAFII28 domain-containing protein); CAC42_60 (RNA polymerase II transcription factor B subunit 1); CAC42_7211 (RNA polymerase II transcription factor B subunit 2); CAC42_7175 (TATA-box-binding protein isoform B); CAC42_7065 (Uncharacterized protein); CAC42_7032 (Uncharacterized protein); CAC42_3172 (Protein kinase domain-containing protein); CAC42_6244 (Uncharacterized protein); CAC42_5131 (Uncharacterized protein); CAC42_5144 (TAFII55_N domain-containing protein); CAC42_5145 (2-methylisocitrate lyase, mitochondrial); CAC42_5142 (DUF3591 domain-containing protein); CAC42_5331 (Transcription initiation factor IIA subunit 2); CAC42_5453 (Transcription initiation factor TFIID subunit 10); CAC42_1828 (Uncharacterized protein); CAC42_1805 (Transcription initiation factor TFIID subunit 8); CAC42_2569 (DUF4211 domain-containing protein); CAC42_7276 (Transcription initiation factor TFIID subunit 13); CAC42_7300 (Transcription initiation factor IIE subunit alpha); CAC42_1476 (Uncharacterized protein); CAC42_5841 (Uncharacterized protein); CAC42_3507 (TFIIE beta domain-containing protein); CAC42_1153 (Transcription initiation factor TFIID subunit 5); CAC42_1540 (Helicase ATP-binding domain-containing protein) -> RNA Polymerase II Promoter Escape
CAC42_1399 (4-coumarate--CoA ligase-like 7); CAC42_1402 (Uncharacterized protein); CAC42_6704 (Cytochrome P450 94C1); CAC42_6183 (3-hydroxyphenylacetate 6-hydroxylase); CAC42_1035 (Uncharacterized protein) -> Mixed, incl. Penicillin and cephalosporin biosynthesis, and Zinc finger
CAC42_1395 (Nitroreductase domain-containing protein); CAC42_3826 (Uncharacterized protein); CAC42_1761 (Uncharacterized protein); CAC42_8191 (Transcription initiation factor IIA large subunit); CAC42_755 (CYCLIN domain-containing protein); CAC42_4256 (Transcription initiation factor IIF subunit alpha); CAC42_4437 (DNA repair helicase rad15); CAC42_8018 (Transcription initiation factor IIB); CAC42_6325 (CDK-activating kinase assembly factor MAT1); CAC42_198 (Uncharacterized protein); CAC42_256 (Uncharacterized protein); CAC42_60 (RNA polymerase II transcription factor B subunit 1); CAC42_7211 (RNA polymerase II transcription factor B subunit 2); CAC42_7175 (TATA-box-binding protein isoform B); CAC42_7065 (Uncharacterized protein); CAC42_3172 (Protein kinase domain-containing protein); CAC42_6244 (Uncharacterized protein); CAC42_5131 (Uncharacterized protein); CAC42_5331 (Transcription initiation factor IIA subunit 2); CAC42_1828 (Uncharacterized protein); CAC42_7300 (Transcription initiation factor IIE subunit alpha); CAC42_3507 (TFIIE beta domain-containing protein); CAC42_1540 (Helicase ATP-binding domain-containing protein) -> Transcription factor TFIIH holo complex, and RNA polymerase II general transcription initiation factor activity
CAC42_4090 (Isotrichodermin C-15 hydroxylase); CAC42_4177 (L-2-aminoadipate reductase); CAC42_6902 (Isotrichodermin C-15 hydroxylase); CAC42_3570 (Thioesterase domain-containing protein); CAC42_7575 (Uncharacterized protein); CAC42_5141 (Isotrichodermin C-15 hydroxylase) -> Mixed, incl. Staurosporine biosynthesis, and Thioester reductase-like domain
CAC42_3826 (Uncharacterized protein); CAC42_1761 (Uncharacterized protein); CAC42_8191 (Transcription initiation factor IIA large subunit); CAC42_755 (CYCLIN domain-containing protein); CAC42_4256 (Transcription initiation factor IIF subunit alpha); CAC42_4437 (DNA repair helicase rad15); CAC42_8018 (Transcription initiation factor IIB); CAC42_6325 (CDK-activating kinase assembly factor MAT1); CAC42_198 (Uncharacterized protein); CAC42_60 (RNA polymerase II transcription factor B subunit 1); CAC42_7211 (RNA polymerase II transcription factor B subunit 2); CAC42_7175 (TATA-box-binding protein isoform B); CAC42_3172 (Protein kinase domain-containing protein); CAC42_5131 (Uncharacterized protein); CAC42_5331 (Transcription initiation factor IIA subunit 2); CAC42_1828 (Uncharacterized protein); CAC42_7300 (Transcription initiation factor IIE subunit alpha); CAC42_3507 (TFIIE beta domain-containing protein) -> Transcription factor TFIIH holo complex, and RNA polymerase II general transcription initiation factor activity
CAC42_3826 (Uncharacterized protein); CAC42_1761 (Uncharacterized protein); CAC42_755 (CYCLIN domain-containing protein); CAC42_4437 (DNA repair helicase rad15); CAC42_6325 (CDK-activating kinase assembly factor MAT1); CAC42_198 (Uncharacterized protein); CAC42_60 (RNA polymerase II transcription factor B subunit 1); CAC42_7211 (RNA polymerase II transcription factor B subunit 2); CAC42_3172 (Protein kinase domain-containing protein); CAC42_1828 (Uncharacterized protein); CAC42_7300 (Transcription initiation factor IIE subunit alpha); CAC42_3507 (TFIIE beta domain-containing protein) -> Transcription factor TFIIH holo complex, and Transcription factor TFIIE complex
CAC42_6857 (Cytochrome P450 52A13); CAC42_6852 (Uncharacterized protein); CAC42_3675 (Uncharacterized protein); CAC42_2058 (Isotrichodermin C-15 hydroxylase); CAC42_607 (FAD-binding PCMH-type domain-containing protein); CAC42_8020 (UPF0592 membrane protein); CAC42_4447 (4-coumarate--CoA ligase-like 7); CAC42_6351 (Phospho-2-dehydro-3-deoxyheptonate aldolase); CAC42_4760 (Amino_oxidase domain-containing protein); CAC42_4835 (CMD domain-containing protein); CAC42_5201 (Uncharacterized protein); CAC42_5802 (Carrier domain-containing protein); CAC42_3419 (Alpha-pyrone synthesis polyketide synthase-like Pks11); CAC42_1178 (Beta-ketoacyl-acyl-carrier-protein synthase II); CAC42_1505 (NAD_binding_4 domain-containing protein) -> Mixed, incl. Male sterility protein, and ChREBP activates metabolic gene expression
CAC42_3675 (Uncharacterized protein); CAC42_2058 (Isotrichodermin C-15 hydroxylase); CAC42_607 (FAD-binding PCMH-type domain-containing protein); CAC42_8020 (UPF0592 membrane protein); CAC42_6351 (Phospho-2-dehydro-3-deoxyheptonate aldolase); CAC42_4760 (Amino_oxidase domain-containing protein); CAC42_5201 (Uncharacterized protein); CAC42_5802 (Carrier domain-containing protein); CAC42_1178 (Beta-ketoacyl-acyl-carrier-protein synthase II); CAC42_1505 (NAD_binding_4 domain-containing protein) -> Mixed, incl. Male sterility protein, and Anthrone oxygenase
CAC42_3675 (Uncharacterized protein); CAC42_607 (FAD-binding PCMH-type domain-containing protein); CAC42_6351 (Phospho-2-dehydro-3-deoxyheptonate aldolase); CAC42_5802 (Carrier domain-containing protein); CAC42_1178 (Beta-ketoacyl-acyl-carrier-protein synthase II) -> Mixed, incl. Anthrone oxygenase, and Lipid import into cell
CAC42_2058 (Isotrichodermin C-15 hydroxylase); CAC42_8020 (UPF0592 membrane protein); CAC42_4760 (Amino_oxidase domain-containing protein); CAC42_5201 (Uncharacterized protein); CAC42_1505 (NAD_binding_4 domain-containing protein) -> Mixed, incl. MAP-kinase scaffold activity, and Male sterility protein
CAC42_3826 (Uncharacterized protein); CAC42_1761 (Uncharacterized protein); CAC42_4437 (DNA repair helicase rad15); CAC42_198 (Uncharacterized protein); CAC42_60 (RNA polymerase II transcription factor B subunit 1); CAC42_7211 (RNA polymerase II transcription factor B subunit 2); CAC42_1828 (Uncharacterized protein) -> Transcription factor TFIIH core complex
CAC42_6857 (Cytochrome P450 52A13); CAC42_6852 (Uncharacterized protein); CAC42_4447 (4-coumarate--CoA ligase-like 7); CAC42_4835 (CMD domain-containing protein); CAC42_3419 (Alpha-pyrone synthesis polyketide synthase-like Pks11) -> Mixed, incl. Staurosporine biosynthesis, and Carboxymuconolactone decarboxylase-like
CAC42_1349 (Uncharacterized protein); CAC42_6811 (Isotrichodermin C-15 hydroxylase); CAC42_6552 (Kynurenine 3-monooxygenase); CAC42_4234 (Kynurenine 3-monooxygenase); CAC42_1117 (FAD_binding_3 domain-containing protein); CAC42_1191 (Isotrichodermin C-15 hydroxylase) -> Mixed, incl. Squalene epoxidase, and Armadillo
CAC42_2658 (Protoporphyrinogen oxidase); CAC42_2206 (Ubiquinone biosynthesis monooxygenase COQ6); CAC42_4094 (Uncharacterized protein); CAC42_4443 (Phytoene desaturase); CAC42_187 (Uncharacterized protein); CAC42_4934 (Uncharacterized protein); CAC42_6957 (Uncharacterized protein); CAC42_8073 (Ubiquinone biosynthesis monooxygenase COQ6); CAC42_1843 (Ubiquinone biosynthesis monooxygenase COQ6); CAC42_7373 (Kynurenine 3-monooxygenase); CAC42_5605 (Ubiquinone biosynthesis monooxygenase COQ6, mitochondrial); CAC42_5800 (Isotrichodermin C-15 hydroxylase); CAC42_3449 (Diadenosine 5',5'''-P1,P4-tetraphosphate phosphorylase 2) -> Mixed, incl. FAD binding domain, and Ap4A phosphorylase 1/2
CAC42_4094 (Uncharacterized protein); CAC42_4443 (Phytoene desaturase); CAC42_1843 (Ubiquinone biosynthesis monooxygenase COQ6); CAC42_5605 (Ubiquinone biosynthesis monooxygenase COQ6, mitochondrial); CAC42_3449 (Diadenosine 5',5'''-P1,P4-tetraphosphate phosphorylase 2) -> Ap4A phosphorylase 1/2, and FAD-binding domain
CAC42_6486 (S5A_REDUCTASE domain-containing protein); CAC42_869 (Uncharacterized protein); CAC42_3077 (Isotrichodermin C-15 hydroxylase); CAC42_3895 (S5A_REDUCTASE domain-containing protein); CAC42_1785 (Sterol 3-beta-glucosyltransferase); CAC42_1834 (Uncharacterized protein) -> Mixed, incl. 3-oxo-5-alpha-steroid 4-dehydrogenase activity, and Glycosyltransferase family 28 C-terminal domain
CAC42_3305 (3-hydroxy-3-methylglutaryl coenzyme A synthase); CAC42_6485 (Diphosphomevalonate decarboxylase); CAC42_6523 (4-hydroxybenzoate polyprenyltransferase, mitochondrial); CAC42_1658 (F-box domain-containing protein); CAC42_1682 (FAD-binding PCMH-type domain-containing protein); CAC42_2333 (Methyltransf_25 domain-containing protein); CAC42_2091 (2-methylcitrate dehydratase, mitochondrial); CAC42_8165 (GFA domain-containing protein); CAC42_8244 (Uncharacterized protein); CAC42_4099 (3-hydroxy-3-methylglutaryl coenzyme A reductase); CAC42_6382 (Uncharacterized protein); CAC42_6415 (Uncharacterized protein); CAC42_202 (Terpene cyclase/mutase family member); CAC42_251 (S5A_REDUCTASE domain-containing protein); CAC42_252 (Uncharacterized protein); CAC42_185 (Alkyl transferase); CAC42_62 (KR domain-containing protein); CAC42_73 (Uncharacterized protein); CAC42_4868 (tRNA dimethylallyltransferase); CAC42_4911 (Cytochrome P450 61); CAC42_7196 (Uncharacterized protein); CAC42_7235 (Fatty acid hydroxylase domain-containing protein); CAC42_7255 (Sterol 24-C-methyltransferase); CAC42_7035 (Cytochrome P450 3A4); CAC42_8088 (Dehydrodolichyl diphosphate syntase complex subunit nus1); CAC42_3109 (Uncharacterized protein); CAC42_3160 (Uncharacterized protein); CAC42_3124 (Mevalonate kinase); CAC42_3204 (Uncharacterized protein); CAC42_4034 (Uncharacterized protein); CAC42_7614 (EXPERA domain-containing protein); CAC42_6308 (Uncharacterized protein); CAC42_5123 (Sterol-4-alpha-carboxylate 3-dehydrogenase, decarboxylating); CAC42_5163 (Fatty acid hydroxylase domain-containing protein); CAC42_5380 (Isopentenyl-diphosphate Delta-isomerase); CAC42_1767 (Methyltransf_25 domain-containing protein); CAC42_1921 (Uncharacterized protein); CAC42_7430 (Phytoene desaturase); CAC42_7423 (GPI mannosyltransferase 1); CAC42_7546 (Uncharacterized protein); CAC42_7861 (FAD-binding PCMH-type domain-containing protein); CAC42_7860 (Uncharacterized protein); CAC42_5611 (Uncharacterized protein); CAC42_5852 (Epimerase domain-containing protein); CAC42_5862 (Sterol 24-C-methyltransferase erg-4); CAC42_5941 (Sterol-4-alpha-carboxylate 3-dehydrogenase, decarboxylating); CAC42_360 (Uncharacterized protein); CAC42_2832 (Protein farnesyltransferase subunit beta); CAC42_3522 (NAD(P)-bd_dom domain-containing protein); CAC42_3519 (Uncharacterized protein); CAC42_1538 (Uncharacterized protein); CAC42_500 (Uncharacterized protein) -> Mixed, incl. Cholesterol biosynthesis, and Prenyltransferase activity
